A KEGG organism pathway
Organism: Streptococcus milleri (Prokaryotes > Bacteria > Bacilli > Streptococcus)
The steps and any description are KEGG's general ones. This genome's genes are matched to them by orthology.

Reactions
* L-Glutamate => gamma-L-Glutamyl-L-cysteine. ATP + L-Glutamate + L-Cysteine <=> ADP + Orthophosphate + gamma-L-Glutamyl-L-cysteine (R00894, EC 6.3.2.2). Catalysed by glutamate---cysteine ligase / glutathione synthase: gshA (NCTC11169_01719).
* gamma-L-Glutamyl-L-cysteine => Glutathione. ATP + gamma-L-Glutamyl-L-cysteine + Glycine <=> ADP + Orthophosphate + Glutathione (R00497, EC 6.3.2.3). Catalysed by glutamate---cysteine ligase / glutathione synthase: gshA.
* NADPH + Glutathione disulfide => NADP+ + Glutathione. 2 Glutathione + NADP+ <=> Glutathione disulfide + NADPH + H+ (R00115, EC 1.8.1.7). Catalysed by glutathione reductase (NADPH): gor (NCTC11169_01072).
* Cys-Gly => Glycine + L-Cysteine. Cys-Gly + H2O <=> L-Cysteine + Glycine (R00899, EC 3.4.11.2). Catalysed by aminopeptidase N: pepN (NCTC11169_01089).
* R-S-Cysteinylglycine => S-Substituted L-cysteine + Glycine. R-S-Cysteinylglycine + H2O <=> S-Substituted L-cysteine + Glycine (R04951, EC 3.4.11.2). Catalysed by aminopeptidase N: pepN.
* NADP+ => NADPH. Isocitrate + NADP+ <=> 2-Oxoglutarate + CO2 + NADPH + H+ (R00267, EC 1.1.1.42). Catalysed by isocitrate dehydrogenase: icd (NCTC11169_00505).
* NADP+ => NADPH. 6-Phospho-D-gluconate + NADP+ <=> D-Ribulose 5-phosphate + CO2 + NADPH + H+ (R01528, EC 1.1.1.44). Catalysed by 6-phosphogluconate dehydrogenase: cbpJ (NCTC11169_01390).
* NADP+ => NADPH. beta-D-Glucose 6-phosphate + NADP+ <=> D-Glucono-1,5-lactone 6-phosphate + NADPH + H+ (R02736, EC 1.1.1.363, 1.1.1.49). Catalysed by glucose-6-phosphate 1-dehydrogenase: zwf (NCTC11169_00658).

The pathway described above: Glutathione metabolism - Streptococcus milleri
KEGG pathway smie00480
Class: Metabolism > Metabolism of other amino acids
